Organism: Aegilops tauschii
Source: MapMan bin assignment (PLAZA 5.0)

Genes assigned to this bin (1):
- AET7Gv20338600

MapMan bin: Carbohydrate metabolism > oligosaccharide metabolism > galactinol-sucrose galactosyltransferase
Identifier: 3.4.5
Parent bin: Carbohydrate metabolism > oligosaccharide metabolism
